Phosphatidylethanolamine biosynthesis in Francisella uliginis

Class: Phospholipid metabolism. Proteins placed by automatic annotation (unreviewed entries).

Sub-pathway: phosphatidylethanolamine from CDP-diacylglycerol
Step 2 of 2: phosphatidylserine decarboxylase (EC 4.1.1.65). Genes: psd (F7310_08240, A0A1L4BU37)
  a 1,2-diacyl-sn-glycero-3-phospho-L-serine + H(+) = a 1,2-diacyl-sn-glycero-3-phosphoethanolamine + CO2 [RHEA:20828]
